Organism: Petunia axillaris
Source: PlantRegMap
Method: promoter scan with the factor's binding motif, no further support

Genes with the motif in their promoter (1079):
Peaxi162Scf00006g00211, Peaxi162Scf00211g00232, Peaxi162Scf00074g01135, Peaxi162Scf00003g00069, Peaxi162Scf00351g00316, Peaxi162Scf01035g00113, Peaxi162Scf01097g00313, Peaxi162Scf00021g00046, Peaxi162Scf00452g00844, Peaxi162Scf00154g00814, Peaxi162Scf00246g01115, Peaxi162Scf00119g00829, Peaxi162Scf00299g10118, Peaxi162Scf00527g00063, Peaxi162Scf00680g00410, Peaxi162Scf00177g00512, Peaxi162Scf00003g03239, Peaxi162Scf00489g00024, Peaxi162Scf00047g00342, Peaxi162Scf00894g00027, Peaxi162Scf00006g02914, Peaxi162Scf00332g00758, Peaxi162Scf00072g00064, Peaxi162Scf00017g03265, Peaxi162Scf00074t00131,
Peaxi162Scf00038g02335, Peaxi162Scf00183g00711, Peaxi162Scf00015g00943, Peaxi162Scf00454g00012, Peaxi162Scf00069g01722, Peaxi162Scf00417g01337, Peaxi162Scf00025g00138, Peaxi162Scf00481g00619, Peaxi162Scf00381g00914, Peaxi162Scf00038g02650, Peaxi162Scf00550g00530, Peaxi162Scf00329g00938, Peaxi162Scf00786g00324, Peaxi162Scf00049g02410, Peaxi162Scf00171g00427, Peaxi162Scf00038g00519, Peaxi162Scf00013g00098, Peaxi162Scf00003t00282, Peaxi162Scf00589g00417, Peaxi162Scf00184g00013, Peaxi162Scf00015g02810, Peaxi162Scf00673g00025, Peaxi162Scf00013g00007, Peaxi162Scf00015g00639, Peaxi162Scf00122g00098,
Peaxi162Scf00390g00821, Peaxi162Scf00569g00053, Peaxi162Scf00019g00033, Peaxi162Scf00178g00613, Peaxi162Scf00461g00116, Peaxi162Scf00663g00320, Peaxi162Scf00396g01322, Peaxi162Scf00938t00011, Peaxi162Scf00001t00491, Peaxi162Scf00015g00458, Peaxi162Scf00332g00322, Peaxi162Scf00451g00513, Peaxi162Scf00611g00020, Peaxi162Scf00299g00850, Peaxi162Scf00116g00510, Peaxi162Scf00003g00306, Peaxi162Scf00146g01120, Peaxi162Scf00576g00010, Peaxi162Scf00439g00063, Peaxi162Scf00020g00731, Peaxi162Scf00165g01015, Peaxi162Scf00611g00222, Peaxi162Scf00535g00738, Peaxi162Scf00035g02215, Peaxi162Scf00311g01420,
Peaxi162Scf00013g00627, Peaxi162Scf00118g01412, Peaxi162Scf00438g00624, Peaxi162Scf00120g00721, Peaxi162Scf00079g00194, Peaxi162Scf01092g00126, Peaxi162Scf00391g00732, Peaxi162Scf00351g00322, Peaxi162Scf00001g04615, Peaxi162Scf00783g00122, Peaxi162Scf00299g00546, Peaxi162Scf00461g01118, Peaxi162Scf00235g00825, Peaxi162Scf00095g00413, Peaxi162Scf00323g00620, Peaxi162Scf01481g00038, Peaxi162Scf00231g01116, Peaxi162Scf00399g00810, Peaxi162Scf00011g00941, Peaxi162Scf01305g00039, Peaxi162Scf00316g00339, Peaxi162Scf00526g00069, Peaxi162Scf00541g00629, Peaxi162Scf00564g00517, Peaxi162Scf01021g00126,
Peaxi162Scf00038g01322, Peaxi162Scf00207g01364, Peaxi162Scf00325g00015, Peaxi162Scf00314g00627, Peaxi162Scf00295g00033, Peaxi162Scf00045g00131, Peaxi162Scf00360g00314, Peaxi162Scf00001g00026, Peaxi162Scf00744g00019, Peaxi162Scf00666g00008, Peaxi162Scf00154g00133, Peaxi162Scf00516g00428, Peaxi162Scf00683g00032, Peaxi162Scf00569g00116, Peaxi162Scf00177g00065, Peaxi162Scf00081g00716, Peaxi162Scf00139g00126, Peaxi162Scf00095g00525, Peaxi162Scf00013g00937, Peaxi162Scf00029g00007, Peaxi162Scf00324g00531, Peaxi162Scf01419g00003, Peaxi162Scf00165g00015, Peaxi162Scf00691g00312, Peaxi162Scf00062g00201,
Peaxi162Scf00130g00826, Peaxi162Scf00062g00086, Peaxi162Scf00400g00314, Peaxi162Scf00464g00121, Peaxi162Scf00652g00018, Peaxi162Scf00091g00063, Peaxi162Scf00126g00418, Peaxi162Scf00237g00005, Peaxi162Scf01060g00139, Peaxi162Scf00938t00013, Peaxi162Scf00107g02024, Peaxi162Scf00074g01737, Peaxi162Scf00684g00227, Peaxi162Scf00141g01224, Peaxi162Scf00831g00037, Peaxi162Scf00237g00149, Peaxi162Scf00429g00122, Peaxi162Scf00965g00013, Peaxi162Scf00390g00722, Peaxi162Scf01079g00216, Peaxi162Scf00860g00047, Peaxi162Scf01051g00141, Peaxi162Scf00017g02211, Peaxi162Scf00031g00822, Peaxi162Scf00073g00038,
Peaxi162Scf00553g00627, Peaxi162Scf00017g00611, Peaxi162Scf00566g00218, Peaxi162Scf00015g02410, Peaxi162Scf00991t00032, Peaxi162Scf00877g00009, Peaxi162Scf00092g01013, Peaxi162Scf00108g00911, Peaxi162Scf01242g00122, Peaxi162Scf00415g00213, Peaxi162Scf01069g10012, Peaxi162Scf01093g00117, Peaxi162Scf00038g00222, Peaxi162Scf00176g01638, Peaxi162Scf00074g01735, Peaxi162Scf01066g00015, Peaxi162Scf01558g00012, Peaxi162Scf00195g00010, Peaxi162Scf00402g00013, Peaxi162Scf00454g10013, Peaxi162Scf00739g00001, Peaxi162Scf00776g00033, Peaxi162Scf01399g00018, Peaxi162Scf00228g00514, Peaxi162Scf00139g01321,
Peaxi162Scf00062g00921, Peaxi162Scf00361g00612, Peaxi162Scf00102g00927, Peaxi162Scf00608g00319, Peaxi162Scf00717g00001, Peaxi162Scf00222g00246, Peaxi162Scf00011g00092, Peaxi162Scf00584g00015, Peaxi162Scf00015g00145, Peaxi162Scf00128g00033, Peaxi162Scf00299g00549, Peaxi162Scf00282g00128, Peaxi162Scf00171g00233, Peaxi162Scf00068g02311, Peaxi162Scf00357g00013, Peaxi162Scf00537g00420, Peaxi162Scf00015g00038, Peaxi162Scf00011g00742, Peaxi162Scf02614g00004, Peaxi162Scf00064g00017, Peaxi162Scf01218g00013, Peaxi162Scf00071g00088, Peaxi162Scf00699g00520, Peaxi162Scf00209g00130, Peaxi162Scf00157g00065,
Peaxi162Scf00549g00315, Peaxi162Scf00904g00217, Peaxi162Scf03354g00001, Peaxi162Scf00170g01342, Peaxi162Scf00270g00417, Peaxi162Scf00065g01031, Peaxi162Scf00017g02214, Peaxi162Scf00825g00024, Peaxi162Scf00683g10026, Peaxi162Scf01452g00006, Peaxi162Scf00180g00127, Peaxi162Scf00251g00108, Peaxi162Scf00016g00727, Peaxi162Scf00377g00725, Peaxi162Scf00803g00218, Peaxi162Scf00230g00029, Peaxi162Scf00025g02432, Peaxi162Scf00365g00618, Peaxi162Scf00136g02012, Peaxi162Scf00071g00316, Peaxi162Scf00597g00516, Peaxi162Scf01162t00031, Peaxi162Scf00254g00215, Peaxi162Scf00563g00316, Peaxi162Scf00128g00454,
Peaxi162Scf00647g00014, Peaxi162Scf00175g00125, Peaxi162Scf00972g00036, Peaxi162Scf00114g00812, Peaxi162Scf00912g00144, Peaxi162Scf00016g00211, Peaxi162Scf00681g00229, Peaxi162Scf01096g00005, Peaxi162Scf00011g00359, Peaxi162Scf00160g01617, Peaxi162Scf00001g00471, Peaxi162Scf00398g00717, Peaxi162Scf00074g00056, Peaxi162Scf00044g01217, Peaxi162Scf00106g00018, Peaxi162Scf00170g01112, Peaxi162Scf00330g00710, Peaxi162Scf00469g00034, Peaxi162Scf00066g00224, Peaxi162Scf00163g00009, Peaxi162Scf00192g01018, Peaxi162Scf00139g01315, Peaxi162Scf00006g00433, Peaxi162Scf00092g01117, Peaxi162Scf00413g00118,
Peaxi162Scf00089g00063, Peaxi162Scf00011g00271, Peaxi162Scf00045g01936, Peaxi162Scf00299g00636, Peaxi162Scf00003g04832, Peaxi162Scf00145g01311, Peaxi162Scf00021g00238, Peaxi162Scf00362g00645, Peaxi162Scf00559g00213, Peaxi162Scf00481g00052, Peaxi162Scf00346g00315, Peaxi162Scf00363g00614, Peaxi162Scf00499g00610, Peaxi162Scf00017g00817, Peaxi162Scf01425t00011, Peaxi162Scf00643g00628, Peaxi162Scf00474g00732, Peaxi162Scf00345g01028, Peaxi162Scf00073t00011, Peaxi162Scf00377g00210, Peaxi162Scf00389g00082, Peaxi162Scf00037g00191, Peaxi162Scf00827g00065, Peaxi162Scf00831g00110, Peaxi162Scf00267g00138,
Peaxi162Scf00024g01820, Peaxi162Scf00565g00310, Peaxi162Scf00523g00013, Peaxi162Scf02239g00025, Peaxi162Scf01424g00013, Peaxi162Scf00703g00210, Peaxi162Scf00089g01438, Peaxi162Scf00160g00069, Peaxi162Scf00700g00055, Peaxi162Scf00017g03040, Peaxi162Scf00585g00513, Peaxi162Scf00085g01319, Peaxi162Scf00329g00929, Peaxi162Scf00713g00619, Peaxi162Scf02119g00002, Peaxi162Scf00064g00130, Peaxi162Scf00756g00018, Peaxi162Scf00498g00525, Peaxi162Scf00205g00924, Peaxi162Scf00271g00614, Peaxi162Scf00002g01416, Peaxi162Scf00390g00538, Peaxi162Scf00732g00435, Peaxi162Scf00799g00516, Peaxi162Scf00017g02823,
Peaxi162Scf00135g00213, Peaxi162Scf00359g10124, Peaxi162Scf00086g00096, Peaxi162Scf00430g00519, Peaxi162Scf00039g00141, Peaxi162Scf00393g00043, Peaxi162Scf01026g00243, Peaxi162Scf00126g10123, Peaxi162Scf00021g01312, Peaxi162Scf00077g00094, Peaxi162Scf00038g00918, Peaxi162Scf00016g02249, Peaxi162Scf00314g00335, Peaxi162Scf00611g00017, Peaxi162Scf00095g00610, Peaxi162Scf00027g02110, Peaxi162Scf00516g00215, Peaxi162Scf00064g00064, Peaxi162Scf00344g02023, Peaxi162Scf00274g00351, Peaxi162Scf00922g00319, Peaxi162Scf00006g04222, Peaxi162Scf00128g01139, Peaxi162Scf00398g00018, Peaxi162Scf00130g00831,
Peaxi162Scf00415g00042, Peaxi162Scf00700g00062, Peaxi162Scf00235g00321, Peaxi162Scf00618g00019, Peaxi162Scf00025g01319, Peaxi162Scf00114g00029, Peaxi162Scf00760g00025, Peaxi162Scf01105g00218, Peaxi162Scf00411g00117, Peaxi162Scf00643g00660, Peaxi162Scf00017g00818, Peaxi162Scf02248g00001, Peaxi162Scf00745g00846, Peaxi162Scf01517g00015, Peaxi162Scf00518g00722, Peaxi162Scf01164g00128, Peaxi162Scf00092g01019, Peaxi162Scf00038g01151, Peaxi162Scf00422g00510, Peaxi162Scf00073g01724, Peaxi162Scf00365g00112, Peaxi162Scf00362g00832, Peaxi162Scf00175g00431, Peaxi162Scf00010g00344, Peaxi162Scf00012g01926,
Peaxi162Scf00168g00312, Peaxi162Scf00047g01420, Peaxi162Scf01336g00018, Peaxi162Scf00083g00320, Peaxi162Scf00205g00925, Peaxi162Scf00937g00328, Peaxi162Scf00002g00043, Peaxi162Scf00916g00135, Peaxi162Scf00164g00114, Peaxi162Scf00404g00061, Peaxi162Scf00534g00216, Peaxi162Scf00913g00110, Peaxi162Scf00643g00537, Peaxi162Scf00136g01213, Peaxi162Scf00258g00724, Peaxi162Scf00618g00022, Peaxi162Scf00341g00624, Peaxi162Scf00156g00311, Peaxi162Scf00354g00225, Peaxi162Scf00161g01216, Peaxi162Scf00916g00217, Peaxi162Scf00263g01019, Peaxi162Scf00897g00210, Peaxi162Scf00089g01844, Peaxi162Scf00981g00421,
Peaxi162Scf00282g00338, Peaxi162Scf00094g00116, Peaxi162Scf00092g00082, Peaxi162Scf01713g00018, Peaxi162Scf00003g00149, Peaxi162Scf00592g00464, Peaxi162Scf00012g00206, Peaxi162Scf00331g00003, Peaxi162Scf00086g00431, Peaxi162Scf00210g00153, Peaxi162Scf00941t00001, Peaxi162Scf00071g00429, Peaxi162Scf00224g00118, Peaxi162Scf00692g00415, Peaxi162Scf00490g00311, Peaxi162Scf00047g01312, Peaxi162Scf00587g00036, Peaxi162Scf00424g00069, Peaxi162Scf00619g00047, Peaxi162Scf00136g00006, Peaxi162Scf00681g00022, Peaxi162Scf00992g00027, Peaxi162Scf01218g00005, Peaxi162Scf00020g00194, Peaxi162Scf00424g00032,
Peaxi162Scf00647g00521, Peaxi162Scf01890g00025, Peaxi162Scf00699g00521, Peaxi162Scf00004g02916, Peaxi162Scf00011g01123, Peaxi162Scf01302g00033, Peaxi162Scf00714g00617, Peaxi162Scf00088g00125, Peaxi162Scf00218g00013, Peaxi162Scf00413g00088, Peaxi162Scf00005g00006, Peaxi162Scf00620g00121, Peaxi162Scf00066g00168, Peaxi162Scf00692g00414, Peaxi162Scf00017g00044, Peaxi162Scf00496g00084, Peaxi162Scf00883g00019, Peaxi162Scf00099g00127, Peaxi162Scf00700g00142, Peaxi162Scf00101g01522, Peaxi162Scf00001g00429, Peaxi162Scf00419g00024, Peaxi162Scf00003g02043, Peaxi162Scf00226g00112, Peaxi162Scf00188g00934,
Peaxi162Scf01089g10011, Peaxi162Scf00463g00127, Peaxi162Scf01204g00126, Peaxi162Scf00207g00514, Peaxi162Scf00050g00628, Peaxi162Scf00038g00179, Peaxi162Scf00582g00084, Peaxi162Scf00015g00135, Peaxi162Scf00604g00018, Peaxi162Scf00016g02336, Peaxi162Scf00013g00432, Peaxi162Scf00314g00515, Peaxi162Scf00078g00121, Peaxi162Scf00158g00224, Peaxi162Scf00286g00532, Peaxi162Scf00198g00124, Peaxi162Scf00177g00417, Peaxi162Scf00643g00645, Peaxi162Scf01058g00012, Peaxi162Scf00611g00411, Peaxi162Scf01035g00011, Peaxi162Scf00004g00263, Peaxi162Scf00519g00059, Peaxi162Scf00082g10217, Peaxi162Scf00105g00099,
Peaxi162Scf01030g00013, Peaxi162Scf00284g00529, Peaxi162Scf00037g00237, Peaxi162Scf00745g00810, Peaxi162Scf00831g00213, Peaxi162Scf01372g00048, Peaxi162Scf00153g00217, Peaxi162Scf00017g00613, Peaxi162Scf00213g00118, Peaxi162Scf00194g00634, Peaxi162Scf00347g00077, Peaxi162Scf00314g00840, Peaxi162Scf00065g00099, Peaxi162Scf00045g02238, Peaxi162Scf00135g00149, Peaxi162Scf00804g00017, Peaxi162Scf00383g00092, Peaxi162Scf00377g00042, Peaxi162Scf00104g01210, Peaxi162Scf00597g00826, Peaxi162Scf00016g02127, Peaxi162Scf00357g00114, Peaxi162Scf01061g00008, Peaxi162Scf00342g00121, Peaxi162Scf01124g00126,
Peaxi162Scf01172g00031, Peaxi162Scf00039g00093, Peaxi162Scf00051g00105, Peaxi162Scf00166g00344, Peaxi162Scf00328g00129, Peaxi162Scf00213g01420, Peaxi162Scf00064g00099, Peaxi162Scf00378g00417, Peaxi162Scf00296g00116, Peaxi162Scf01535t00001, Peaxi162Scf00258g00923, Peaxi162Scf00550g00052, Peaxi162Scf00392g00730, Peaxi162Scf00565g00015, Peaxi162Scf00225g00143, Peaxi162Scf00059g00919, Peaxi162Scf00814g00225, Peaxi162Scf00919g00310, Peaxi162Scf00167g01217, Peaxi162Scf00025g02821, Peaxi162Scf00437g00635, Peaxi162Scf00166g00825, Peaxi162Scf00058g00512, Peaxi162Scf00026g00297, Peaxi162Scf00469g00138,
Peaxi162Scf00439g00091, Peaxi162Scf00194g00519, Peaxi162Scf00365g00413, Peaxi162Scf00527g00718, Peaxi162Scf00028g00419, Peaxi162Scf00618g00629, Peaxi162Scf00171g00421, Peaxi162Scf00353g00001, Peaxi162Scf00228g00059, Peaxi162Scf00439g00084, Peaxi162Scf00017g02228, Peaxi162Scf00325g00004, Peaxi162Scf00766g00210, Peaxi162Scf00373t00083, Peaxi162Scf00062g00418, Peaxi162Scf00020g02131, Peaxi162Scf00259g00009, Peaxi162Scf00813g00002, Peaxi162Scf00595g00415, Peaxi162Scf00160g00719, Peaxi162Scf00185g01125, Peaxi162Scf00254g00421, Peaxi162Scf00015g00098, Peaxi162Scf00337g00625, Peaxi162Scf00081g01321,
Peaxi162Scf00008g03911, Peaxi162Scf00075g01928, Peaxi162Scf00366g10014, Peaxi162Scf00089g01230, Peaxi162Scf00192g00720, Peaxi162Scf00276g01016, Peaxi162Scf00110g01110, Peaxi162Scf01058g00153, Peaxi162Scf00760g10023, Peaxi162Scf00576g00051, Peaxi162Scf01142g00019, Peaxi162Scf00174g00101, Peaxi162Scf00486g00096, Peaxi162Scf00103g00144, Peaxi162Scf00635g00714, Peaxi162Scf00259g00710, Peaxi162Scf00083g01924, Peaxi162Scf00017g00268, Peaxi162Scf00433g00412, Peaxi162Scf00022g00612, Peaxi162Scf00362g01151, Peaxi162Scf00321g00513, Peaxi162Scf00350g00058, Peaxi162Scf00140g00066, Peaxi162Scf00366g00029,
Peaxi162Scf00928g00128, Peaxi162Scf00003g04342, Peaxi162Scf00610g00011, Peaxi162Scf00261g00047, Peaxi162Scf00020g00814, Peaxi162Scf00131g01514, Peaxi162Scf00021g00524, Peaxi162Scf00262g00025, Peaxi162Scf00108g01317, Peaxi162Scf00271g00832, Peaxi162Scf00161g00018, Peaxi162Scf00409g00033, Peaxi162Scf00439g00049, Peaxi162Scf00420g00847, Peaxi162Scf00032g00077, Peaxi162Scf00073g00131, Peaxi162Scf00069g02023, Peaxi162Scf00501g00127, Peaxi162Scf00979g00025, Peaxi162Scf00255t00001, Peaxi162Scf01320g00019, Peaxi162Scf00689g00017, Peaxi162Scf00993g00338, Peaxi162Scf01097g00312, Peaxi162Scf00442g00029,
Peaxi162Scf00000g08425, Peaxi162Scf00472g00414, Peaxi162Scf00023g02531, Peaxi162Scf00699g00650, Peaxi162Scf01286g00120, Peaxi162Scf00519g00056, Peaxi162Scf00410g00019, Peaxi162Scf00007g00023, Peaxi162Scf00011g00188, Peaxi162Scf00554g00067, Peaxi162Scf00897g00015, Peaxi162Scf00231g00328, Peaxi162Scf00747g00122, Peaxi162Scf00180g00216, Peaxi162Scf00783g00018, Peaxi162Scf00515g00222, Peaxi162Scf00246g01119, Peaxi162Scf00086g01511, Peaxi162Scf00105g00010, Peaxi162Scf00188g01019, Peaxi162Scf00074g00636, Peaxi162Scf00152g00242, Peaxi162Scf00002g01216, Peaxi162Scf00745g00819, Peaxi162Scf00251g01217,
Peaxi162Scf00119g00073, Peaxi162Scf00088g00077, Peaxi162Scf00981g00420, Peaxi162Scf00130g00520, Peaxi162Scf00001g34002, Peaxi162Scf00011g01628, Peaxi162Scf00173g00520, Peaxi162Scf00444g00008, Peaxi162Scf03254g00010, Peaxi162Scf00379g00065, Peaxi162Scf00028g00124, Peaxi162Scf00003g03510, Peaxi162Scf00342g00025, Peaxi162Scf00111g01475, Peaxi162Scf00360g00124, Peaxi162Scf01313g00027, Peaxi162Scf00065g01531, Peaxi162Scf00129g01663, Peaxi162Scf00268g00069, Peaxi162Scf00037g00637, Peaxi162Scf00175g00036, Peaxi162Scf00119g00619, Peaxi162Scf00082g10216, Peaxi162Scf00338g00218, Peaxi162Scf01393g00015,
Peaxi162Scf01022g00322, Peaxi162Scf00981g00020, Peaxi162Scf00003g00473, Peaxi162Scf00359g00324, Peaxi162Scf00173g00511, Peaxi162Scf00341g00819, Peaxi162Scf00006g00507, Peaxi162Scf00786g00028, Peaxi162Scf00129t00122, Peaxi162Scf00010g00517, Peaxi162Scf00192g01612, Peaxi162Scf01010g00010, Peaxi162Scf00015g00942, Peaxi162Scf00207g01546, Peaxi162Scf00238g00131, Peaxi162Scf00288g00005, Peaxi162Scf00149g00052, Peaxi162Scf00975t00011, Peaxi162Scf00683g00230, Peaxi162Scf00074g00821, Peaxi162Scf01073g00115, Peaxi162Scf00496g00075, Peaxi162Scf00189g00510, Peaxi162Scf00656g00007, Peaxi162Scf00315g00041,
Peaxi162Scf00252g00221, Peaxi162Scf01363g00034, Peaxi162Scf00515g00430, Peaxi162Scf00141g01427, Peaxi162Scf01284g00021, Peaxi162Scf00197g00045, Peaxi162Scf00975g00015, Peaxi162Scf00121g00414, Peaxi162Scf00534g00007, Peaxi162Scf00038g01951, Peaxi162Scf00265g00006, Peaxi162Scf00084g00314, Peaxi162Scf00189g01210, Peaxi162Scf00259g00104, Peaxi162Scf00087g00012, Peaxi162Scf00045g01447, Peaxi162Scf00166g00530, Peaxi162Scf00635g00922, Peaxi162Scf00111g00823, Peaxi162Scf00000g00507, Peaxi162Scf00247g00614, Peaxi162Scf00213g01016, Peaxi162Scf00959g00414, Peaxi162Scf00128g01137, Peaxi162Scf01013g00127,
Peaxi162Scf01312g00019, Peaxi162Scf00074g00363, Peaxi162Scf00069g02213, Peaxi162Scf00763g00428, Peaxi162Scf00067g00252, Peaxi162Scf00145g00117, Peaxi162Scf01022g00110, Peaxi162Scf01039g00019, Peaxi162Scf00420g00853, Peaxi162Scf00643g00652, Peaxi162Scf77215t00001, Peaxi162Scf00680g00634, Peaxi162Scf00019t00281, Peaxi162Scf01260g00117, Peaxi162Scf00523g00062, Peaxi162Scf00032g00152, Peaxi162Scf00900g00110, Peaxi162Scf00620g00814, Peaxi162Scf00087g00128, Peaxi162Scf00017g03286, Peaxi162Scf00367g00520, Peaxi162Scf00362g00349, Peaxi162Scf01201g00008, Peaxi162Scf00195g00099, Peaxi162Scf00535g00733,
Peaxi162Scf00377g00074, Peaxi162Scf00003g01338, Peaxi162Scf00625g00031, Peaxi162Scf00091g00621, Peaxi162Scf00751g00316, Peaxi162Scf00332g00633, Peaxi162Scf00465g00063, Peaxi162Scf00253g00142, Peaxi162Scf00309g00333, Peaxi162Scf00027g00311, Peaxi162Scf00309g00623, Peaxi162Scf00588g00126, Peaxi162Scf00056g00316, Peaxi162Scf00066g00134, Peaxi162Scf00406g00132, Peaxi162Scf01058g00001, Peaxi162Scf00672g00047, Peaxi162Scf00113g00410, Peaxi162Scf00171g00106, Peaxi162Scf00165g01815, Peaxi162Scf00299g00082, Peaxi162Scf00640g00214, Peaxi162Scf00078g01329, Peaxi162Scf00078g01021, Peaxi162Scf00377g00830,
Peaxi162Scf00292g00051, Peaxi162Scf00650g00232, Peaxi162Scf00450g00866, Peaxi162Scf00005g01610, Peaxi162Scf01023g00009, Peaxi162Scf00038g01518, Peaxi162Scf00004g00318, Peaxi162Scf00017g02835, Peaxi162Scf00926g00514, Peaxi162Scf01340g00017, Peaxi162Scf00488g00924, Peaxi162Scf00189g00129, Peaxi162Scf00000t00141, Peaxi162Scf00017g03211, Peaxi162Scf15545t00001, Peaxi162Scf00126g00141, Peaxi162Scf00016g00829, Peaxi162Scf00746g00039, Peaxi162Scf00259t00061, Peaxi162Scf01256g00011, Peaxi162Scf00017g02115, Peaxi162Scf00205g00919, Peaxi162Scf00122g00723, Peaxi162Scf00100g00724, Peaxi162Scf00028g00415,
Peaxi162Scf00141g00339, Peaxi162Scf00227g00720, Peaxi162Scf00765g00313, Peaxi162Scf00166g00626, Peaxi162Scf01149g00113, Peaxi162Scf00481g00048, Peaxi162Scf00907g00115, Peaxi162Scf00041g00434, Peaxi162Scf00003g00145, Peaxi162Scf00581g00021, Peaxi162Scf00090g02114, Peaxi162Scf01073g00116, Peaxi162Scf00009g01714, Peaxi162Scf00130g01015, Peaxi162Scf00049g02514, Peaxi162Scf00265g00714, Peaxi162Scf00015g00638, Peaxi162Scf00238g00213, Peaxi162Scf00270g00824, Peaxi162Scf00036g00710, Peaxi162Scf00580g00419, Peaxi162Scf00641g00318, Peaxi162Scf00652g00215, Peaxi162Scf00353g00735, Peaxi162Scf00128g01777,
Peaxi162Scf01132g00140, Peaxi162Scf00071g00941, Peaxi162Scf00880g00321, Peaxi162Scf00382g00219, Peaxi162Scf00125g01117, Peaxi162Scf00390g00125, Peaxi162Scf00154g00026, Peaxi162Scf03648g00022, Peaxi162Scf00228g00738, Peaxi162Scf00397g00517, Peaxi162Scf00007g00252, Peaxi162Scf00016g00732, Peaxi162Scf00394g00620, Peaxi162Scf00189g00920, Peaxi162Scf00016g00034, Peaxi162Scf00089g00242, Peaxi162Scf00039g00617, Peaxi162Scf00624g00046, Peaxi162Scf00005g05112, Peaxi162Scf00678g00067, Peaxi162Scf00045g00729, Peaxi162Scf00476g00039, Peaxi162Scf00064g01133, Peaxi162Scf00474g00715, Peaxi162Scf00362g11100,
Peaxi162Scf00003g05029, Peaxi162Scf00017g00227, Peaxi162Scf00345g00619, Peaxi162Scf00100g00714, Peaxi162Scf00266g00081, Peaxi162Scf00548g00018, Peaxi162Scf00249g00062, Peaxi162Scf01164g00021, Peaxi162Scf00928g00025, Peaxi162Scf00570g00714, Peaxi162Scf00001g00402, Peaxi162Scf00036g00125, Peaxi162Scf00057g00024, Peaxi162Scf00646g00319, Peaxi162Scf00126t00041, Peaxi162Scf00638g00419, Peaxi162Scf00362g00256, Peaxi162Scf00102g01646, Peaxi162Scf01161g00322, Peaxi162Scf00194g00934, Peaxi162Scf00296g01213, Peaxi162Scf00194g00630, Peaxi162Scf00004g00237, Peaxi162Scf00187g00615, Peaxi162Scf00056g00015,
Peaxi162Scf00351g00219, Peaxi162Scf01826g00015, Peaxi162Scf00103g01310, Peaxi162Scf00128g01230, Peaxi162Scf03294g00015, Peaxi162Scf01227g00036, Peaxi162Scf00072g01015, Peaxi162Scf00890g00113, Peaxi162Scf01132g00141, Peaxi162Scf00104g00191, Peaxi162Scf00152g00827, Peaxi162Scf00134g00137, Peaxi162Scf00679g00411, Peaxi162Scf00722g00210, Peaxi162Scf00623g00523, Peaxi162Scf00128g00443, Peaxi162Scf01479g00014, Peaxi162Scf00015g00045, Peaxi162Scf00286t00002, Peaxi162Scf00235g00064, Peaxi162Scf00316g00327, Peaxi162Scf00128g00447, Peaxi162Scf00209g00021, Peaxi162Scf00290g00816, Peaxi162Scf01415g00032,
Peaxi162Scf00071g00635, Peaxi162Scf00182g00009, Peaxi162Scf00420g00243, Peaxi162Scf00036g02124, Peaxi162Scf00175g00320, Peaxi162Scf00776g00027, Peaxi162Scf00651g00114, Peaxi162Scf00595g00423, Peaxi162Scf00007g00125, Peaxi162Scf00007g02858, Peaxi162Scf00119g00830, Peaxi162Scf03393g00016, Peaxi162Scf00025g02322, Peaxi162Scf00701g00211, Peaxi162Scf00286t00001, Peaxi162Scf00224g00216, Peaxi162Scf00683g00148, Peaxi162Scf00651g00634, Peaxi162Scf01013g00008, Peaxi162Scf00016g00832, Peaxi162Scf00006g01510, Peaxi162Scf01139g00005, Peaxi162Scf00328g00022, Peaxi162Scf00239g00098, Peaxi162Scf00145g01313,
Peaxi162Scf00057g02525, Peaxi162Scf00535g00620, Peaxi162Scf00039g00429, Peaxi162Scf00205g00930, Peaxi162Scf00130g00930, Peaxi162Scf00688g00427, Peaxi162Scf00280g00034, Peaxi162Scf00169g01812, Peaxi162Scf00329g00212, Peaxi162Scf00154g00517, Peaxi162Scf00798g00027, Peaxi162Scf00146g01316, Peaxi162Scf00074g01028, Peaxi162Scf00082g01311, Peaxi162Scf00440g00111, Peaxi162Scf00389g00942, Peaxi162Scf00209g00714, Peaxi162Scf00344g01012, Peaxi162Scf00000g00812, Peaxi162Scf00062g00138, Peaxi162Scf00180g00029, Peaxi162Scf00219g00005, Peaxi162Scf00818g00014, Peaxi162Scf00047g01818, Peaxi162Scf00007g00811,
Peaxi162Scf00418g00104, Peaxi162Scf00662g00021, Peaxi162Scf00457g00054, Peaxi162Scf00384g00211, Peaxi162Scf00021g00218, Peaxi162Scf00052g01813, Peaxi162Scf00900g00016, Peaxi162Scf00274g00026, Peaxi162Scf00041g01737, Peaxi162Scf00875g00037, Peaxi162Scf00450g00858, Peaxi162Scf00988g00323, Peaxi162Scf00042g02718, Peaxi162Scf00411g00021, Peaxi162Scf00450g00126, Peaxi162Scf00205g00928, Peaxi162Scf00329g00940, Peaxi162Scf00505g00045, Peaxi162Scf00089g01530, Peaxi162Scf00128g00930, Peaxi162Scf00795g00039, Peaxi162Scf00332g00337, Peaxi162Scf00000g01611, Peaxi162Scf00992g00007, Peaxi162Scf00434g00066,
Peaxi162Scf00732g00044, Peaxi162Scf00368g00024, Peaxi162Scf00375g00035, Peaxi162Scf00318g00323, Peaxi162Scf00047g01532, Peaxi162Scf00208g00173, Peaxi162Scf00045g00177, Peaxi162Scf00007g02414, Peaxi162Scf00081g00089, Peaxi162Scf00618g00632, Peaxi162Scf00480g00073, Peaxi162Scf00447g00091, Peaxi162Scf00384g00421, Peaxi162Scf00694g00221, Peaxi162Scf00564g00034, Peaxi162Scf00064g00139, Peaxi162Scf00109g00515, Peaxi162Scf00045g01530, Peaxi162Scf00362g01152, Peaxi162Scf00417g01212, Peaxi162Scf00275g00215, Peaxi162Scf00015g02216, Peaxi162Scf00064g00629, Peaxi162Scf00450g00127, Peaxi162Scf40203g00005,
Peaxi162Scf00128g00645, Peaxi162Scf00982g00013, Peaxi162Scf00519g00510, Peaxi162Scf00460g00049, Peaxi162Scf00739g00126, Peaxi162Scf00003g00489, Peaxi162Scf00232g00041, Peaxi162Scf00336g00142, Peaxi162Scf00066g00427, Peaxi162Scf00102g01140, Peaxi162Scf00066g00314, Peaxi162Scf00249g00068, Peaxi162Scf01141g00035, Peaxi162Scf00076g00920, Peaxi162Scf00230g01011, Peaxi162Scf00089g00334, Peaxi162Scf01691g00007, Peaxi162Scf00845g00023, Peaxi162Scf00021g01518, Peaxi162Scf00929g00711, Peaxi162Scf00114g00001, Peaxi162Scf00445g01023, Peaxi162Scf01168g00117, Peaxi162Scf00166g00641, Peaxi162Scf00112t00081,
Peaxi162Scf00055g00057, Peaxi162Scf00463g00121, Peaxi162Scf00543g00022, Peaxi162Scf00222g00427, Peaxi162Scf00362g00960, Peaxi162Scf00045g00722, Peaxi162Scf00481g00063, Peaxi162Scf00247g00314, Peaxi162Scf00128g01713, Peaxi162Scf00519g00054, Peaxi162Scf00439g00092, Peaxi162Scf01242g00120, Peaxi162Scf00931g00022, Peaxi162Scf00394g00426, Peaxi162Scf00237g00041, Peaxi162Scf00069g02235, Peaxi162Scf01216g00039, Peaxi162Scf00026g03113, Peaxi162Scf00395g00118, Peaxi162Scf01419g00004, Peaxi162Scf00016g10154, Peaxi162Scf00157t00021, Peaxi162Scf00017g00319, Peaxi162Scf00109g00411, Peaxi162Scf00684g00122,
Peaxi162Scf00084g00084, Peaxi162Scf00089g01026, Peaxi162Scf00445g00105, Peaxi162Scf00973g00315, Peaxi162Scf00408g00712, Peaxi162Scf00083g00204, Peaxi162Scf00347g00821, Peaxi162Scf00286g00338, Peaxi162Scf00325g00012, Peaxi162Scf00594g00311, Peaxi162Scf00008g00438, Peaxi162Scf00384g00416, Peaxi162Scf00362g00643, Peaxi162Scf01038g00146, Peaxi162Scf00068g01814, Peaxi162Scf00763g00229, Peaxi162Scf01365g00028, Peaxi162Scf00460g00412, Peaxi162Scf00209g00516, Peaxi162Scf00037g00924, Peaxi162Scf00038g02535, Peaxi162Scf00704g00002, Peaxi162Scf00938t00012, Peaxi162Scf00367g00519, Peaxi162Scf00700g00066,
Peaxi162Scf00624g00036, Peaxi162Scf00351g00051, Peaxi162Scf00001g10213, Peaxi162Scf00490g00019, Peaxi162Scf00333g00512, Peaxi162Scf00740g00002, Peaxi162Scf00198g00136, Peaxi162Scf00469g00312, Peaxi162Scf00740g00562, Peaxi162Scf00944g00149, Peaxi162Scf00084g00135, Peaxi162Scf00081g00274, Peaxi162Scf00107g02025, Peaxi162Scf00399g00519, Peaxi162Scf00146g00517, Peaxi162Scf00304g01221, Peaxi162Scf00064g00024, Peaxi162Scf00013g00124, Peaxi162Scf00929g00412, Peaxi162Scf00334g00421, Peaxi162Scf00064g00135, Peaxi162Scf00546g00007, Peaxi162Scf00853g00433, Peaxi162Scf00254g00041, Peaxi162Scf00691g00215,
Peaxi162Scf00146g00068, Peaxi162Scf00212g00413, Peaxi162Scf00089g01810, Peaxi162Scf00048g00171, Peaxi162Scf00110g00912, Peaxi162Scf00772t00021, Peaxi162Scf00516g00645, Peaxi162Scf00450g00514, Peaxi162Scf00314g00437, Peaxi162Scf00347g00329, Peaxi162Scf00880g00018, Peaxi162Scf00452g00232, Peaxi162Scf00231g00251, Peaxi162Scf00431g00076, Peaxi162Scf00918g00026, Peaxi162Scf00309g00013, Peaxi162Scf01064g00259, Peaxi162Scf00890g00001, Peaxi162Scf00690g00006, Peaxi162Scf00290g00062, Peaxi162Scf00788g00033, Peaxi162Scf00714g00059, Peaxi162Scf00420g00234, Peaxi162Scf00544g01012, Peaxi162Scf00995g00322,
Peaxi162Scf00038g00014, Peaxi162Scf00045g02127, Peaxi162Scf00040g00314, Peaxi162Scf00337g00816

Regulon: Peaxi162Scf00461g00112 targets
